Organism: Beta vulgaris
Source: MapMan bin assignment (PLAZA 5.0)

Genes assigned to this bin (2):
- EL10Ac1g00535
- EL10Ac8g19158

MapMan bin: RNA processing > RNA 3'-end processing > mRNA polyadenylation > Cleavage Factor I (CF-Im) complex > component CPFS5/CFIm25
Identifier: 16.3.1.4.1
Parent bin: RNA processing > RNA 3'-end processing > mRNA polyadenylation > Cleavage Factor I (CF-Im) complex
